TRNA-queuosine biosynthesis in Virgibacillus chiguensis

Class: tRNA modification. Proteins placed by automatic annotation (unreviewed entries).

Member: tRNA-guanosine(34) preQ1 transglycosylase (EC 2.4.2.29). Genes: tgt (SAMN05421807_101392, A0A1M5M6T5)
  7-aminomethyl-7-carbaguanine + guanosine(34) in tRNA = 7-aminomethyl-7-carbaguanosine(34) in tRNA + guanine [RHEA:24104]
Member: S-adenosylmethionine:tRNA ribosyltransferase-isomerase (EC 2.4.99.17). Genes: queA (SAMN05421807_101393, A0A1M5M6Y9)
  7-aminomethyl-7-carbaguanosine(34) in tRNA + S-adenosyl-L-methionine = epoxyqueuosine(34) in tRNA + adenine + L-methionine + 2 H(+) [RHEA:32155]
Member: epoxyqueuosine reductase (EC 1.17.99.6). Genes: queG (SAMN05421807_103143, A0A1M5PPU1)
  epoxyqueuosine(34) in tRNA + AH2 = queuosine(34) in tRNA + A + H2O [RHEA:32159]
